XMP biosynthesis via de novo pathway in Janthinobacterium psychrotolerans

Class: Purine metabolism. Proteins placed by automatic annotation (unreviewed entries).

Sub-pathway: XMP from IMP
Step 1 of 1: IMP dehydrogenase (EC 1.1.1.205). Genes: guaB (ASR47_1004317, A0A1A7BX00)
  IMP + NAD(+) + H2O = XMP + NADH + H(+) [RHEA:11708]
